Pathway: Pyruvate metabolism - Halanaeroarchaeum sp. HSR-CO
KEGG pathway hahs00620
Organism: Halanaeroarchaeum sp. HSR-CO (Prokaryotes > Archaea > Methanobacteriota > Halanaeroarchaeum)
Derived from the reference map by orthology, which does not show that the pathway is active here.
Class: Metabolism > Carbohydrate metabolism

[Pyruvate oxidation, pyruvate => acetyl-CoA (module M00307, complete in this genome)]
1. Pyruvate + Thiamin diphosphate => 2-(alpha-Hydroxyethyl)thiamine diphosphate. Pyruvate + Thiamin diphosphate <=> 2-(alpha-Hydroxyethyl)thiamine diphosphate + CO2 (R00014, EC 1.2.4.1). Catalysed by pyruvate dehydrogenase E1 component subunit alpha: acoA3 (HSRCO_2574), acoA4 (HSRCO_2688); pyruvate dehydrogenase E1 component subunit beta: acoB3 (HSRCO_2689).
2. 2-(alpha-Hydroxyethyl)thiamine diphosphate + Enzyme N6-(lipoyl)lysine <=> [Dihydrolipoyllysine-residue acetyltransferase] S-acetyldihydrolipoyllysine + Thiamin diphosphate (R03270, EC 1.2.4.1). Catalysed by pyruvate dehydrogenase E1 component subunit alpha: acoA3, acoA4; pyruvate dehydrogenase E1 component subunit beta: acoB3.
3. [Dihydrolipoyllysine-residue acetyltransferase] S-acetyldihydrolipoyllysine <=> Acetyl-CoA + Enzyme N6-(dihydrolipoyl)lysine. Acetyl-CoA + Enzyme N6-(dihydrolipoyl)lysine <=> CoA + [Dihydrolipoyllysine-residue acetyltransferase] S-acetyldihydrolipoyllysine (R02569, EC 2.3.1.12). Catalysed by pyruvate dehydrogenase E2 component (dihydrolipoyllysine-residue acetyltransferase): aceF2 (HSRCO_0806), aceF3 (HSRCO_2690).
  Alternative to steps 1-3: Pyruvate => Acetyl-CoA. Pyruvate + CoA + NAD+ <=> Acetyl-CoA + CO2 + NADH + H+ (R00209, EC 1.2.1.104). Catalysed by pyruvate dehydrogenase E1 component subunit alpha: acoA3, acoA4; pyruvate dehydrogenase E1 component subunit beta: acoB3; dihydrolipoyl dehydrogenase: lpd3 (HSRCO_2691); pyruvate dehydrogenase E2 component (dihydrolipoyllysine-residue acetyltransferase): aceF2, aceF3. Alternatively: 2 Reduced ferredoxin + Acetyl-CoA + CO2 + 2 H+ <=> 2 Oxidized ferredoxin + Pyruvate + CoA (R01196, EC 1.2.7.1, 1.2.7.11). Catalysed by pyruvate ferredoxin oxidoreductase alpha subunit: porA3 (HSRCO_0828), porA5 (HSRCO_1975); pyruvate ferredoxin oxidoreductase beta subunit: porB2 (HSRCO_0564), porB3 (HSRCO_0827), porB5 (HSRCO_1974); pyruvate ferredoxin oxidoreductase delta subunit: porD (HSRCO_0561), porD2 (HSRCO_0829); pyruvate ferredoxin oxidoreductase gamma subunit: porG2 (HSRCO_0830); 2-oxoglutarate/2-oxoacid ferredoxin oxidoreductase subunit alpha: porA (HSRCO_0438), porA4 (HSRCO_1097); 2-oxoglutarate/2-oxoacid ferredoxin oxidoreductase subunit beta: porB (HSRCO_0439), porB4 (HSRCO_1096); 2-oxoisovalerate/pyruvate ferredoxin oxidoreductase gamma subunit: porG (HSRCO_0562).
4. Enzyme N6-(dihydrolipoyl)lysine <=> Enzyme N6-(lipoyl)lysine. Enzyme N6-(dihydrolipoyl)lysine + NAD+ <=> Enzyme N6-(lipoyl)lysine + NADH + H+ (R07618, EC 1.8.1.4). Catalysed by dihydrolipoyl dehydrogenase: lpd3.

[CAM (Crassulacean acid metabolism), dark (module M00168, complete in this genome)]
1. Phosphoenolpyruvate + CO2 => Oxaloacetate. Orthophosphate + Oxaloacetate <=> H2O + Phosphoenolpyruvate + CO2 (R00345, EC 4.1.1.31). Catalysed by phosphoenolpyruvate carboxylase: ppc (HSRCO_1601).
2. Oxaloacetate <=> (S)-Malate. (S)-Malate + NAD+ <=> Oxaloacetate + NADH + H+ (R00342, EC 1.1.1.37). Catalysed by malate dehydrogenase: mdh (HSRCO_0084).

[Further reactions]
  (S)-Malate <=> Pyruvate + CO2. (S)-Malate + NADP+ <=> Pyruvate + CO2 + NADPH + H+ (R00216, EC 1.1.1.40). Catalysed by malate dehydrogenase (oxaloacetate-decarboxylating)(NADP+): sfcA (HSRCO_2313).
  Pyruvate <=> Phosphoenolpyruvate. ATP + Pyruvate + H2O <=> AMP + Phosphoenolpyruvate + Orthophosphate (R00199, EC 2.7.9.2). Catalysed by pyruvate, water dikinase: ppsA (HSRCO_0992).
  Phosphoenolpyruvate => Pyruvate. ATP + Pyruvate <=> ADP + Phosphoenolpyruvate (R00200, EC 2.7.1.40). Catalysed by pyruvate kinase: pykF (HSRCO_0986).
  Acetyl phosphate => Acetate. Acetyl phosphate + H2O <=> Acetate + Orthophosphate (R00317, EC 3.6.1.7). Catalysed by acylphosphatase: acyP (HSRCO_2088).
  Acetate <=> Acetyl-CoA. ATP + Acetate + CoA <=> ADP + Acetyl-CoA + Orthophosphate (R00229, EC 6.2.1.13). Catalysed by acetate---CoA ligase (ADP-forming): HSRCO_1730, HSRCO_2048.
  Acetate <=> Acetyl adenylate. ATP + Acetate <=> Diphosphate + Acetyl adenylate (R00316, EC 6.2.1.1). Catalysed by acetyl-CoA synthetase: acs (HSRCO_0609), acs2 (HSRCO_1106), acs3 (HSRCO_1349).
  Acetyl adenylate <=> Acetyl-CoA. Acetyl adenylate + CoA <=> AMP + Acetyl-CoA (R00236, EC 6.2.1.1). Catalysed by acetyl-CoA synthetase: acs, acs2, acs3.
  Acetyl-CoA => Acetoacetyl-CoA. 2 Acetyl-CoA <=> CoA + Acetoacetyl-CoA (R00238, EC 2.3.1.9). Catalysed by acetyl-CoA C-acetyltransferase: paaJ (HSRCO_1337), paaJ2 (HSRCO_1726).
  Acetate <=> Acetyl-CoA. Succinyl-CoA + Acetate <=> Acetyl-CoA + Succinate (R10343, EC 2.8.3.18). Catalysed by succinyl-CoA:acetate CoA-transferase: ach1 (HSRCO_0072), ach1-2 (HSRCO_2760).
  Acetyl-CoA => Malonyl-CoA. ATP + Acetyl-CoA + HCO3- <=> ADP + Orthophosphate + Malonyl-CoA (R00742, EC 6.4.1.2). Catalysed by acetyl-CoA/propionyl-CoA/long-chain acyl-CoA carboxylase, biotin carboxylase, biotin carboxyl carrier protein: HSRCO_2262.
  Acetyl-CoA => alpha-Isopropylmalate. alpha-Isopropylmalate + CoA <=> Acetyl-CoA + 3-Methyl-2-oxobutanoic acid + H2O (R01213, EC 2.3.3.13). Catalysed by 2-isopropylmalate synthase: leuA2 (HSRCO_2480).
  Oxaloacetate <=> Phosphoenolpyruvate. ATP + Oxaloacetate <=> ADP + Phosphoenolpyruvate + CO2 (R00341, EC 4.1.1.49). Catalysed by phosphoenolpyruvate carboxykinase (ATP): pckA (HSRCO_2123).
  Phosphoenolpyruvate => Pyruvate. Nucleoside triphosphate + Pyruvate <=> NDP + Phosphoenolpyruvate (R02320, EC 2.7.1.40). Catalysed by pyruvate kinase: pykF.
  (S)-Malate <=> Fumarate. (S)-Malate <=> Fumarate + H2O (R01082, EC 4.2.1.2). Catalysed by fumarate hydratase, class II: fumC (HSRCO_1594).
  (S)-Lactate <=> Pyruvate. (S)-Lactate + NAD+ <=> Pyruvate + NADH + H+ (R00703, EC 1.1.1.27). Catalysed by L-lactate dehydrogenase: mdh2 (HSRCO_0217).
  Ethanol <=> Acetaldehyde. Ethanol + NAD+ <=> Acetaldehyde + NADH + H+ (R00754, EC 1.1.1.1). Catalysed by alcohol dehydrogenase: adhP (HSRCO_0454), adhP4 (HSRCO_2312).
  (R)-S-Lactoylglutathione <=> Methylglyoxal. (R)-S-Lactoylglutathione <=> Glutathione + Methylglyoxal (R02530, EC 4.4.1.5). Catalysed by lactoylglutathione lyase: gloA4 (HSRCO_2369).

[Compounds on the reference map, across all species]
Pyruvate; Acetyl-CoA; Acetate; Oxaloacetate; Succinate; Formate; Thiamin diphosphate; Phosphoenolpyruvate; Malonyl-CoA; Acetaldehyde; Fumarate; (S)-Malate; (S)-Lactate; Acetyl phosphate; (R)-Lactate; Acetoacetyl-CoA; (S)-Lactaldehyde; Ethanol; Methylglyoxal; (R)-Lactaldehyde; (R)-2-Hydroxybutane-1,2,4-tricarboxylate; (R)-2-Ethylmalate; alpha-Isopropylmalate; Acetylenedicarboxylate; (R)-S-Lactoylglutathione; 2-Hydroxyethylenedicarboxylate; 2-(alpha-Hydroxyethyl)thiamine diphosphate; Acetyl adenylate; 2-Propylmalate; Enzyme N6-(lipoyl)lysine; Enzyme N6-(dihydrolipoyl)lysine; [Dihydrolipoyllysine-residue acetyltransferase] S-acetyldihydrolipoyllysine

[Modules complete in this genome]
  CAM (Crassulacean acid metabolism), dark (M00168)
  Pyruvate oxidation, pyruvate => acetyl-CoA (M00307)

[Related pathways]
  Glycolysis / Gluconeogenesis; Citrate cycle (TCA cycle); Fatty acid biosynthesis; Alanine, aspartate and glutamate metabolism; Glycine, serine and threonine metabolism; Valine, leucine and isoleucine biosynthesis; Lysine biosynthesis; Glyoxylate and dicarboxylate metabolism; Propanoate metabolism; Butanoate metabolism; Nicotinate and nicotinamide metabolism
